A KEGG organism pathway
Organism: Janibacter cremeus (Prokaryotes > Bacteria > Actinomycetota > Janibacter)
Derived from the reference map by orthology, which does not show that the pathway is active here.

Reaction sequence 1:
1) Oxaloacetate => Phosphoenolpyruvate. GTP + Oxaloacetate <=> GDP + Phosphoenolpyruvate + CO2 (R00431, EC 4.1.1.32). Catalysed by phosphoenolpyruvate carboxykinase (GTP): O9K63_09720. Alternatively: ITP + Oxaloacetate <=> IDP + Phosphoenolpyruvate + CO2 (R00726, EC 4.1.1.32). Catalysed by phosphoenolpyruvate carboxykinase (GTP): O9K63_09720.
2) Phosphoenolpyruvate <=> 2-Phospho-D-glycerate. 2-Phospho-D-glycerate <=> Phosphoenolpyruvate + H2O (R00658, EC 4.2.1.11). Catalysed by enolase 1/2/3: eno (O9K63_08485).
3) 2-Phospho-D-glycerate <=> 3-Phospho-D-glycerate (R01518, EC 5.4.2.11). Catalysed by 2,3-bisphosphoglycerate-dependent phosphoglycerate mutase: O9K63_01825, O9K63_14070.
4) 3-Phospho-D-glycerate <=> 3-Phospho-D-glyceroyl phosphate. ATP + 3-Phospho-D-glycerate <=> ADP + 3-Phospho-D-glyceroyl phosphate (R01512, EC 2.7.2.3). Catalysed by phosphoglycerate kinase: O9K63_05155.
5) 3-Phospho-D-glyceroyl phosphate <=> D-Glyceraldehyde 3-phosphate. D-Glyceraldehyde 3-phosphate + Orthophosphate + NAD+ <=> 3-Phospho-D-glyceroyl phosphate + NADH + H+ (R01061, EC 1.2.1.12). Catalysed by glyceraldehyde 3-phosphate dehydrogenase (phosphorylating): gap (O9K63_05160), O9K63_10890.
6) D-Glyceraldehyde 3-phosphate <=> Glycerone phosphate (R01015, EC 5.3.1.1). Catalysed by triosephosphate isomerase (TIM): tpiA (O9K63_05150).
7) Glycerone phosphate + D-Glyceraldehyde 3-phosphate <=> D-Fructose 1,6-bisphosphate. D-Fructose 1,6-bisphosphate <=> Glycerone phosphate + D-Glyceraldehyde 3-phosphate (R01068, EC 4.1.2.13). Catalysed by fructose-bisphosphate aldolase, class II: fbaA (O9K63_13515).
8) D-Fructose 1,6-bisphosphate => D-Fructose 6-phosphate. D-Fructose 1,6-bisphosphate + H2O <=> D-Fructose 6-phosphate + Orthophosphate (R00762, EC 3.1.3.11). Catalysed by fructose-1,6-bisphosphatase II: glpX (O9K63_15730).

Reaction sequence 2:
1) Pyruvate + Thiamin diphosphate => 2-(alpha-Hydroxyethyl)thiamine diphosphate. Pyruvate + Thiamin diphosphate <=> 2-(alpha-Hydroxyethyl)thiamine diphosphate + CO2 (R00014, EC 1.2.4.1). Catalysed by pyruvate dehydrogenase E1 component: aceE (O9K63_05995).
2) 2-(alpha-Hydroxyethyl)thiamine diphosphate + Enzyme N6-(lipoyl)lysine <=> [Dihydrolipoyllysine-residue acetyltransferase] S-acetyldihydrolipoyllysine + Thiamin diphosphate (R03270, EC 1.2.4.1). Catalysed by pyruvate dehydrogenase E1 component: aceE.
3) [Dihydrolipoyllysine-residue acetyltransferase] S-acetyldihydrolipoyllysine <=> Acetyl-CoA + Enzyme N6-(dihydrolipoyl)lysine. Acetyl-CoA + Enzyme N6-(dihydrolipoyl)lysine <=> CoA + [Dihydrolipoyllysine-residue acetyltransferase] S-acetyldihydrolipoyllysine (R02569, EC 2.3.1.12). Catalysed by pyruvate dehydrogenase E2 component (dihydrolipoyllysine-residue acetyltransferase): sucB (O9K63_03600).
  Alternative to steps 1-3: Pyruvate => Acetyl-CoA. Pyruvate + CoA + NAD+ <=> Acetyl-CoA + CO2 + NADH + H+ (R00209, EC 1.2.1.104). Catalysed by pyruvate dehydrogenase E1 component: aceE; dihydrolipoyl dehydrogenase: lpdA (O9K63_03605), lpdA (O9K63_06780); pyruvate dehydrogenase E2 component (dihydrolipoyllysine-residue acetyltransferase): sucB. Alternatively: 2 Reduced ferredoxin + Acetyl-CoA + CO2 + 2 H+ <=> 2 Oxidized ferredoxin + Pyruvate + CoA (R01196, EC 1.2.7.11). Catalysed by 2-oxoglutarate/2-oxoacid ferredoxin oxidoreductase subunit alpha: O9K63_15045; 2-oxoglutarate/2-oxoacid ferredoxin oxidoreductase subunit beta: O9K63_15040.
4) Enzyme N6-(dihydrolipoyl)lysine <=> Enzyme N6-(lipoyl)lysine. Enzyme N6-(dihydrolipoyl)lysine + NAD+ <=> Enzyme N6-(lipoyl)lysine + NADH + H+ (R07618, EC 1.8.1.4). Catalysed by dihydrolipoyl dehydrogenase: lpdA.

Reaction sequence 3 (genes listed for only part of it):
1) alpha-D-Glucose => alpha-D-Glucose 6-phosphate. ATP + alpha-D-Glucose <=> ADP + alpha-D-Glucose 6-phosphate (R01786, EC 2.7.1.2). Catalysed by glucokinase: O9K63_03840, O9K63_03845. Alternatively: Polyphosphate + alpha-D-Glucose <=> Polyphosphate + alpha-D-Glucose 6-phosphate (R02189, EC 2.7.1.63). Catalysed by polyphosphate glucokinase: O9K63_05890.
2) alpha-D-Glucose 6-phosphate <=> D-Fructose 6-phosphate (R13199, EC 5.3.1.9). Catalysed by glucose-6-phosphate isomerase: O9K63_05120.
3) D-Fructose 6-phosphate => D-Fructose 1,6-bisphosphate. Reaction R00756 or R05805. No gene is listed for this step.
4) D-Fructose 1,6-bisphosphate <=> Glycerone phosphate + D-Glyceraldehyde 3-phosphate. Reaction R01068 (fbaA), as in step 7 of reaction sequence 1.
5) Glycerone phosphate <=> D-Glyceraldehyde 3-phosphate. Reaction R01015 (tpiA), as in step 6 of reaction sequence 1.
6) D-Glyceraldehyde 3-phosphate <=> 3-Phospho-D-glyceroyl phosphate. Reaction R01061 (gap, O9K63_10890), as in step 5 of reaction sequence 1.
7) 3-Phospho-D-glyceroyl phosphate <=> 3-Phospho-D-glycerate. Reaction R01512 (O9K63_05155), as in step 4 of reaction sequence 1.
8) 3-Phospho-D-glycerate <=> 2-Phospho-D-glycerate. Reaction R01518 (O9K63_01825, O9K63_14070), as in step 3 of reaction sequence 1.
9) 2-Phospho-D-glycerate <=> Phosphoenolpyruvate. Reaction R00658 (eno), as in step 2 of reaction sequence 1.
10) Phosphoenolpyruvate => Pyruvate. ATP + Pyruvate <=> ADP + Phosphoenolpyruvate (R00200, EC 2.7.1.40). Catalysed by pyruvate kinase: pyk (O9K63_05365).

Further reactions:
  alpha-D-Glucose <=> beta-D-Glucose (R01602, EC 5.1.3.3). Catalysed by aldose 1-epimerase: O9K63_14455.
  beta-D-Glucose => beta-D-Glucose 6-phosphate. ATP + beta-D-Glucose <=> ADP + beta-D-Glucose 6-phosphate (R01600, EC 2.7.1.2). Catalysed by glucokinase: O9K63_03840, O9K63_03845.
  beta-D-Glucose => beta-D-Glucose 6-phosphate. Polyphosphate + beta-D-Glucose <=> Polyphosphate + beta-D-Glucose 6-phosphate (R02187, EC 2.7.1.63). Catalysed by polyphosphate glucokinase: O9K63_05890.
  alpha-D-Glucose 6-phosphate <=> beta-D-Glucose 6-phosphate (R02739, EC 5.3.1.9). Catalysed by glucose-6-phosphate isomerase: O9K63_05120.
  alpha-D-Glucose 6-phosphate <=> beta-D-Fructose 6-phosphate (R02740, EC 5.3.1.9). Catalysed by glucose-6-phosphate isomerase: O9K63_05120.
  D-Fructose 6-phosphate <=> D-Fructose 1,6-bisphosphate. Diphosphate + D-Fructose 6-phosphate <=> Orthophosphate + D-Fructose 1,6-bisphosphate (R00764, EC 2.7.1.90). Catalysed by diphosphate-dependent phosphofructokinase: O9K63_09500.
  Pyruvate <=> Phosphoenolpyruvate. ATP + Pyruvate + Orthophosphate <=> AMP + Phosphoenolpyruvate + Diphosphate (R00206, EC 2.7.9.1). Catalysed by pyruvate, orthophosphate dikinase: ppdK (O9K63_10955).
  Acetate => Acetyl-CoA. ATP + Acetate + CoA <=> AMP + Diphosphate + Acetyl-CoA (R00235, EC 6.2.1.1). Catalysed by acetyl-CoA synthetase: O9K63_03020, O9K63_06690, acs (O9K63_09370).
  Ethanol <=> Acetaldehyde. Ethanol + NADP+ <=> Acetaldehyde + NADPH + H+ (R00746, EC 1.1.1.2). Catalysed by alcohol dehydrogenase (NADP+): O9K63_11535.
  D-Glucose 1-phosphate <=> alpha-D-Glucose 6-phosphate (R00959, EC 5.4.2.2). Catalysed by phosphoglucomutase: pgm (O9K63_10440).
  D-Glucose => alpha-D-Glucose 6-phosphate. Protein N(pi)-phospho-L-histidine + D-Glucose <=> Protein histidine + alpha-D-Glucose 6-phosphate (R02738, EC 2.7.1.199). Catalysed by sugar PTS system EIIA component: O9K63_08575.
  Salicin => Salicin 6-phosphate. Protein N(pi)-phospho-L-histidine + Salicin <=> Protein histidine + Salicin 6-phosphate (R04394, EC 2.7.1.-). Catalysed by sugar PTS system EIIA component: O9K63_08575.
  Arbutin => Arbutin 6-phosphate. Protein N(pi)-phospho-L-histidine + Arbutin <=> Protein histidine + Arbutin 6-phosphate (R05132, EC 2.7.1.-). Catalysed by sugar PTS system EIIA component: O9K63_08575.

Compounds on the reference map, across all species:
Pyruvate; Acetyl-CoA; D-Glucose; Acetate; Oxaloacetate; Thiamin diphosphate; Phosphoenolpyruvate; Acetaldehyde; D-Fructose 6-phosphate; D-Glucose 1-phosphate; Glycerone phosphate; D-Glyceraldehyde 3-phosphate; (S)-Lactate; 3-Phospho-D-glycerate; beta-D-Glucose; 3-Phospho-D-glyceroyl phosphate; alpha-D-Glucose; D-Fructose 1,6-bisphosphate; Ethanol; 2-Phospho-D-glycerate; alpha-D-Glucose 6-phosphate; 2,3-Bisphospho-D-glycerate; beta-D-Glucose 6-phosphate; Salicin; 2-(alpha-Hydroxyethyl)thiamine diphosphate; Arbutin; Arbutin 6-phosphate; Salicin 6-phosphate; Enzyme N6-(lipoyl)lysine; Enzyme N6-(dihydrolipoyl)lysine; [Dihydrolipoyllysine-residue acetyltransferase] S-acetyldihydrolipoyllysine

This pathway is Glycolysis / Gluconeogenesis - Janibacter cremeus.
KEGG pathway jcr00010
Class: Metabolism > Carbohydrate metabolism

Glycolysis is the process of converting glucose into pyruvate and generating small amounts of ATP (energy) and NADH (reducing power). It is a central pathway that produces important precursor metabolites: six-carbon compounds of glucose-6P and fructose-6P and three-carbon compounds of glycerone-P, glyceraldehyde-3P, glycerate-3P, phosphoenolpyruvate, and pyruvate. Acetyl-CoA, another important precursor metabolite, is produced by oxidative decarboxylation of pyruvate. When the enzyme genes of this pathway are examined in completely sequenced genomes, the reaction steps of three-carbon compounds from glycerone-P to pyruvate form a conserved core module, which is found in almost all organisms and which sometimes contains operon structures in bacterial genomes. Gluconeogenesis is a synthesis pathway of glucose from noncarbohydrate precursors. It is essentially a reversal of glycolysis with minor variations of alternative paths.

Modules complete in this genome:
  Glycolysis, core module involving three-carbon compounds (M00002)
  Gluconeogenesis, oxaloacetate => fructose-6P (M00003)
  Pyruvate oxidation, pyruvate => acetyl-CoA (M00307)

Related pathways:
  Citrate cycle (TCA cycle); Pentose phosphate pathway; Starch and sucrose metabolism; Pyruvate metabolism; Propanoate metabolism; Carbon fixation by Calvin cycle
